Organism: Thalassobacillus cyri. Proteins placed by automatic annotation (unreviewed entries).

Member: aldose 1-epimerase (EC 5.1.3.3). Genes: SAMN05421743_10451 (A0A1H4ACN0)
  alpha-D-glucose = beta-D-glucose [RHEA:10264]

Pathway: hexose metabolism (carbohydrate metabolism) in Thalassobacillus cyri.
